baicalein degradation (hydrogen peroxide detoxification)

Organism: Phyllostachys edulis
Source: MosobambooCyc enzyme list, placed on PMN pathways by enzyme name (computationally predicted pathway/genome database)

Steps:
1. baicalin + H2O => baicalein + D-glucopyranuronate (EC 3.2.1.167; RXN-11760)
   no enzyme is linked to this step in the database
2. baicalein + hydrogen peroxide => 6,7-dehydrobaicalein + 2 H2O (EC 1.11.1.7; RXN-14240)
   enzyme: baicalein peroxidase, encoded by PH02Gene23959, PH02Gene35835, PH02Gene35836, PH02Gene27547, PH02Gene30867, PH02Gene50150, PH02Gene29775, PH02Gene00908

Genes (8): PH02Gene23959, PH02Gene35835, PH02Gene35836, PH02Gene27547, PH02Gene30867, PH02Gene50150, PH02Gene29775, PH02Gene00908

Identifier: PWY-7214
Pathway class: Phenylpropanoid Derivative Degradation; Reactive Oxygen Species Degradation
Linked pathways: baicalin -> baicalein metabolism
Expected taxonomic range: Viridiplantae
Expected taxonomic range: Viridiplantae
References: PMID 12232215, 2152793, 20870416, 8593473, 10858442, 9575222, 10473572, 2643477

Summary (from the reference record of this pathway):
The degradation of baicalein, a main flavone found in the genus Scutellaria, is part of a novel and rapid detoxification process of hydrogen peroxide generated in oxidative bursts. Oxidative bursts are caused by mechanical damage or pathogen attacks and constitute a first response in plant defense [PMID 12232215]. Reactive oxygen species (ROS) are known to inhibit spore germination of fungal pathogens and are generally recognized for lowering pathogen viability. However, if not maintained at a non-lethal level hydrogen peroxide may cause irreparable oxidative damage to its host. Except for the hypersensitive response, which causes the death of host cells and creates a barrier against pathogens [PMID 2152793], plants need to keep a low level of ROS through the enzymatic action of peroxidases and catalases [PMID 20870416]. The first step in the pathway is the deglucuronidation of baicalin to baicalein catalyzed by the baicalin β-D-glucuronidase (baicalinase) (see baicalein metabolism), [PMID 8593473], [PMID 10858442]. This reaction produces baicalein which is an potent antifungal and antiviral agent. In addition baicalein is, besides luteolin, also the only substrate for anionic cell-wall associated peroxidases which catalyze its oxidation to 6,7-dehydrobaicalein. Three baicalein specific peroxidases have been cloned and characterized to date [PMID 9575222] [PMID 10473572]. Peroxidase 1 is special in a sense that, upon stress, it not only acts as an enzyme but also as an structural protein that covalently cross-links with lignincellulose and in doing so reinforces the stability of the cell wall. In the presence of hydrogen peroxide peroxidase 1 becomes insoluble, hence, acts like defense-related structural proteins (extensins and proline-rich proteins) [PMID 2643477]. This reaction is catalyzed by peroxidase itself and efficiently consummates hydrogen peroxide. The other two baicalein specific peroxidases (peroxidase 2 and 3) remain soluble upon stress, hence act not as structural proteins but also efficiently detoxify hydrogen peroxide. The pathway is activated in a short time after exposure to stress. It was proposed that the constitutive presence of the peroxidases and the substrates, i.e. baicalein allow for such a rapid response as the peroxidases are not up-regulated under stress [PMID 10473572].
